Riboflavin biosynthesis in Sphingobacterium corticibacterium

Class: Cofactor biosynthesis. Proteins placed by automatic annotation (unreviewed entries).

Sub-pathway: 2-hydroxy-3-oxobutyl phosphate from D-ribulose 5-phosphate
Step 1 of 1: 3,4-dihydroxy-2-butanone-4-phosphate synthase (EC 4.1.99.12); GTP cyclohydrolase II (EC 3.5.4.25). Genes: ribBA (EWE74_09785, A0A4Q6XIE5)
  D-ribulose 5-phosphate = (2S)-2-hydroxy-3-oxobutyl phosphate + formate + H(+) [RHEA:18457]
  GTP + 4 H2O = 2,5-diamino-6-hydroxy-4-(5-phosphoribosylamino)-pyrimidine + formate + 2 phosphate + 3 H(+) [RHEA:23704]

Sub-pathway: 5-amino-6-(D-ribitylamino)uracil from GTP
Step 2 of 4: diaminohydroxyphosphoribosylaminopyrimidine deaminase (EC 3.5.4.26); 5-amino-6-(5-phosphoribosylamino)uracil reductase (EC 1.1.1.193). Genes: ribD (EWE74_07535, A0A4Q6Y0X9)
  2,5-diamino-6-hydroxy-4-(5-phosphoribosylamino)-pyrimidine + H2O + H(+) = 5-amino-6-(5-phospho-D-ribosylamino)uracil + NH4(+) [RHEA:21868]
  5-amino-6-(5-phospho-D-ribitylamino)uracil + NADP(+) = 5-amino-6-(5-phospho-D-ribosylamino)uracil + NADPH + H(+) [RHEA:17845]

Sub-pathway: riboflavin from 2-hydroxy-3-oxobutyl phosphate and 5-amino-6-(D-ribitylamino)uracil
Step 1 of 2: 6,7-dimethyl-8-ribityllumazine synthase (EC 2.5.1.78). Genes: ribH (EWE74_17455, A0A4V2DBL4)
  (2S)-2-hydroxy-3-oxobutyl phosphate + 5-amino-6-(D-ribitylamino)uracil = 6,7-dimethyl-8-(1-D-ribityl)lumazine + phosphate + 2 H2O + H(+) [RHEA:26152]
